Vesicle trafficking > post-Golgi trafficking > target membrane fusion > regulation
Amborella trichopoda, MapMan bin assignment (PLAZA 5.0)

Identifier: 22.3.5.2
Parent bin: Vesicle trafficking > post-Golgi trafficking > target membrane fusion
Child terms with annotated genes: Vesicle trafficking > post-Golgi trafficking > target membrane fusion > regulation > regulatory protein (VPS45) (1); Vesicle trafficking > post-Golgi trafficking > target membrane fusion > regulation > regulatory protein (TMS) (2); Vesicle trafficking > post-Golgi trafficking > target membrane fusion > regulation > regulatory ATPase (NSF/SEC18) (1); Vesicle trafficking > post-Golgi trafficking > target membrane fusion > regulation > regulatory protein (alpha-SNAP/SEC17) (1)

Vesicle trafficking > post-Golgi trafficking > target membrane fusion > regulation > regulatory protein (VPS45) (1):
- ATR0706G031

Vesicle trafficking > post-Golgi trafficking > target membrane fusion > regulation > regulatory protein (TMS) (2):
ATR0681G298, ATR0807G039

Vesicle trafficking > post-Golgi trafficking > target membrane fusion > regulation > regulatory ATPase (NSF/SEC18) (1):
- ATR0737G106

Vesicle trafficking > post-Golgi trafficking > target membrane fusion > regulation > regulatory protein (alpha-SNAP/SEC17) (1):
ATR0681G316
